D-Amino acid metabolism - Kwoniella mangroviensis
KEGG pathway kmg00470
Organism: Kwoniella mangroviensis (Eukaryotes > Fungi > Basidiomycetes > Tremellomycetes)
The steps and any description are KEGG's general ones. This genome's genes are matched to them by orthology.
Class: Metabolism > Metabolism of other amino acids

Reactions
cis-4-Hydroxy-D-proline => 1-Pyrroline-4-hydroxy-2-carboxylate. cis-4-Hydroxy-D-proline + Oxygen <=> 1-Pyrroline-4-hydroxy-2-carboxylate + Hydrogen peroxide (R04221, EC 1.4.3.3). Catalysed by D-amino-acid oxidase: I203_104438 (30160429), I203_103015 (30163805), I203_105081 (30168292).
D-Arginine => D-Ornithine. D-Arginine + H2O <=> D-Ornithine + Urea (R02458, EC 3.5.3.10). Catalysed by guanidinobutyrase / D-arginase: I203_104408 (30160458), I203_108129 (30164835).
D-Ornithine => 5-Amino-2-oxopentanoic acid. D-Ornithine + H2O + Oxygen <=> 5-Amino-2-oxopentanoic acid + Ammonia + Hydrogen peroxide (R02457, EC 1.4.3.3). Catalysed by D-amino-acid oxidase: I203_104438, I203_103015, I203_105081.
D-Arginine => 5-Guanidino-2-oxopentanoate. D-Arginine + H2O + Oxygen <=> 5-Guanidino-2-oxopentanoate + Ammonia + Hydrogen peroxide (R02923, EC 1.4.3.3). Catalysed by D-amino-acid oxidase: I203_104438, I203_103015, I203_105081.
D-Serine <=> Pyruvate. D-Serine <=> Pyruvate + Ammonia (R00221, EC 4.3.1.18). Catalysed by D-serine ammonia-lyase: I203_103915 (30166035).
D-Proline => 1-Pyrroline-2-carboxylate. D-Proline + Oxygen <=> 1-Pyrroline-2-carboxylate + Hydrogen peroxide (R02894, EC 1.4.3.3). Catalysed by D-amino-acid oxidase: I203_104438, I203_103015, I203_105081.
